# Protein translocation > nucleus > nucleocytoplasmic transport > nuclear pore complex (NPC) > outer ring > scaffold nucleoporin (NUP107)

Organism: Calamus simplicifolius
Source: MapMan bin assignment (PLAZA 5.0)

Genes assigned to this bin (1):
- CALSI_Maker00050713

Identifier: 23.5.1.1.1.2
Parent bin: Protein translocation > nucleus > nucleocytoplasmic transport > nuclear pore complex (NPC) > outer ring
